CTP biosynthesis via de novo pathway in Marinomonas profundi

Class: Pyrimidine metabolism. Proteins placed by automatic annotation (unreviewed entries).

Sub-pathway: UDP from UMP (UMPK route)
Step 1 of 1: UMP kinase (EC 2.7.4.22). Genes: pyrH (HGG82_11335, A0A847R2V3)
  UMP + ATP = UDP + ADP [RHEA:24400]

Sub-pathway: CTP from UDP
Step 2 of 2: CTP synthase (glutamine hydrolyzing) (EC 6.3.4.2). Genes: pyrG (HGG82_11220, A0A847QX82)
  UTP + L-glutamine + ATP + H2O = CTP + L-glutamate + ADP + phosphate + 2 H(+) [RHEA:26426]
  L-glutamine + H2O = L-glutamate + NH4(+) [RHEA:15889]
  UTP + NH4(+) + ATP = CTP + ADP + phosphate + 2 H(+) [RHEA:16597]
